# Solute transport > primary active transport > VHP PPase family > proton-translocating pyrophosphatase (VHP1)

Organism: Salvia bowleyana
Source: MapMan bin assignment (PLAZA 5.0)

Genes assigned to this bin (4):
SalBow1G7531, SalBow2G2539, SalBow6G2909, SalBow6G4327

Identifier: 24.1.4.1
Parent bin: Solute transport > primary active transport > VHP PPase family
